G1/S transition

Organism: Beta vulgaris
Source: Plant Reactome R-BVU-9640887

Inferred computationally, by protein orthology, from the curated rice pathway; names of forms and residue numbers follow that pathway's proteins.

Parent pathway: Mitosis
Child pathways:
- Assembly of pre-replication complex (followed by: Activation of pre-replication complex)
- Activation of pre-replication complex

Steps in order:

1. Activation of E2F:DP complex
Inputs: DP:E2F:RBR
Outputs: DP:E2F + phospho-BVRB_1g022190 (LOC104905787)
Location: nucleoplasm
Catalysed by: Phospho-CDKA:CycD, cyclin-dependent protein serine/threonine kinase activity (EC 2.7.11.22)
Where:
  DP:E2F:RBR = complex of LOC104894353, Homologues of E2F1, LOC104905787
  Homologues of E2F1 = any of LOC104899839, LOC104899840
  DP:E2F = complex of LOC104894353, Homologues of E2F1
  phospho-BVRB_1g022190 (LOC104905787): with phosphorylated residue
  Phospho-CDKA:CycD = complex of CycD, Homologues of Phospho-CDKA-1
  CycD = any of LOC104908471, Homologues of CycD3-2, Homologues of CycD4-1
  Homologues of CycD3-2 = any of LOC104902497, LOC104894883, LOC104904975
  Homologues of CycD4-1 = any of LOC104891536, LOC104896059
  Homologues of Phospho-CDKA-1 = any of phospho-BVRB_1g020320, phospho-BVRB_014990 (LOC104905521)
  phospho-BVRB_1g020320: with phosphorylated residue
  phospho-BVRB_014990 (LOC104905521): with phosphorylated residue

Members (sub-pathways included) (36): BVRB_1g020320, BVRB_2g046450, LOC104883739, LOC104884463, LOC104886674, LOC104887262, LOC104888021, LOC104889975, LOC104891536, LOC104893213, LOC104894353, LOC104894746, LOC104894762, LOC104894883, LOC104896059, LOC104896638, LOC104897536, LOC104897633, LOC104897931, LOC104898787, LOC104899839, LOC104899840, LOC104899982, LOC104901364, LOC104901820, LOC104902405, LOC104902497, LOC104903927, LOC104904296, LOC104904975, LOC104905521, LOC104905787, LOC104906512, LOC104907896, LOC104908471, LOC104908923